A KEGG organism pathway
Organism: Pseudomyrmex gracilis (graceful twig ant) (Eukaryotes > Animals > Insects > Hymenoptera)
Derived from the reference map by orthology, which does not show that the pathway is active here.

[Interactions and regulation (reference wiring, genes placed by orthology)]
  ds indirectly activates the complex of kibra + Mer.
  ft indirectly activates the complex of kibra + Mer.
  109854963 [CSNK1E] indirectly activates the complex of kibra + Mer.
  kibra indirectly activates the complex of 109859602 [SAV1] + hpo.
  Rassf inhibits hpo.
  hpo activates wts and mats by phosphorylation.
  wts inhibits yki by phosphorylation.
  jub inhibits 109859602 [SAV1] and wts.
  yki binds scalloped.
  ds indirectly activates the complex of kibra + Mer + 109856687 [EX].
  ft indirectly activates the complex of kibra + Mer + 109856687 [EX].
  109854963 [CSNK1E] indirectly activates the complex of kibra + Mer + 109856687 [EX].
  kibra indirectly activates the complex of 109859602 [SAV1] + hpo.
  wts inhibits yki.

[Genes]
  hpo (109855955): serine/threonine kinase 3 [K04412]
  mats (109857754): MOB kinase activator 1 [K06685]
  wts (109854665): serine/threonine-protein kinase LATS1 isoform X1 [K08791; EC 2.7.11.1]
  109854963: casein kinase I-like isoform X1 [K08960; EC 2.7.11.1]
  scalloped (109852751): transcriptional enhancer factor [K09448]
  Rassf (109854686): Ras association domain-containing protein 2/4 [K09851]
  ds (109856639): protocadherin-16/23 [K16507]
  ft (109859650): cadherin-related tumor suppressor [K16669]
  jub (109852500): LIM domain-containing protein [K16682]
  109856687: protein expanded [K16683]
  Mer (109857097): merlin [K16684]
  kibra (109854558): protein KIBRA [K16685]
  109859602: scaffold protein salvador [K16686]
  yki (109863591): transcriptional coactivator YAP1 [K16687]

Name of this pathway: Hippo signaling pathway - multiple species - Pseudomyrmex gracilis (graceful twig ant)
KEGG pathway pgc04392
Class: Environmental Information Processing > Signal transduction
